Pathway: Pentose phosphate pathway - Carnobacterium sp. 17-4
KEGG pathway crn00030
Organism: Carnobacterium sp. 17-4 (Prokaryotes > Bacteria > Bacilli > Carnobacterium)
Genes are placed on KEGG's reference pathway by orthology. The organism may not use every step.
Class: Metabolism > Carbohydrate metabolism

The pentose phosphate pathway is a process of glucose turnover that produces NADPH as reducing equivalents and pentoses as essential parts of nucleotides. There are two different phases in the pathway. One is irreversible oxidative phase in which glucose-6P is converted to ribulose-5P by oxidative decarboxylation, and NADPH is generated. The other is reversible non-oxidative phase in which phosphorylated sugars are interconverted to generate xylulose-5P, ribulose-5P, and ribose-5P. Phosphoribosyl pyrophosphate (PRPP) formed from ribose-5P is an activated compound used in the biosynthesis of histidine and purine/pyrimidine nucleotides. This pathway map also shows the Entner-Doudoroff pathway where 6-P-gluconate is dehydrated and then cleaved into pyruvate and glyceraldehyde-3P.

Pentose phosphate pathway, oxidative phase, glucose-6P => ribulose-5P (module M00006, complete in this genome)
(1) beta-D-Glucose 6-phosphate => D-Glucono-1,5-lactone 6-phosphate. beta-D-Glucose 6-phosphate + NADP+ <=> D-Glucono-1,5-lactone 6-phosphate + NADPH + H+ (R02736, EC 1.1.1.363, 1.1.1.49). Catalysed by glucose-6-phosphate 1-dehydrogenase: zwf (CAR_c13350). Alternatively: beta-D-Glucose 6-phosphate + NAD+ <=> D-Glucono-1,5-lactone 6-phosphate + NADH + H+ (R10907, EC 1.1.1.363). Catalysed by glucose-6-phosphate 1-dehydrogenase: zwf.
(2) D-Glucono-1,5-lactone 6-phosphate => 6-Phospho-D-gluconate. D-Glucono-1,5-lactone 6-phosphate + H2O <=> 6-Phospho-D-gluconate (R02035, EC 3.1.1.31). Catalysed by 6-phosphogluconolactonase: ykgB (CAR_c17210).
(3) 6-Phospho-D-gluconate => D-Ribulose 5-phosphate. 6-Phospho-D-gluconate + NADP+ <=> D-Ribulose 5-phosphate + CO2 + NADPH + H+ (R01528, EC 1.1.1.44). Catalysed by 6-phosphogluconate dehydrogenase: yqjI (CAR_c06680), yqeC (CAR_c20750). Alternatively: 6-Phospho-D-gluconate + NAD+ <=> D-Ribulose 5-phosphate + CO2 + NADH + H+ (R10221, EC 1.1.1.343). Catalysed by 6-phosphogluconate dehydrogenase: yqjI, yqeC.

Pentose phosphate pathway, non-oxidative phase, fructose-6P => ribose-5P (module M00007, complete in this genome)
(1) D-Fructose 6-phosphate + D-Glyceraldehyde 3-phosphate <=> D-Erythrose 4-phosphate + D-Xylulose 5-phosphate (R01067, EC 2.2.1.1). Catalysed by transketolase: tkt (CAR_c10690).
(2) D-Erythrose 4-phosphate + D-Fructose 6-phosphate <=> Sedoheptulose 7-phosphate + D-Glyceraldehyde 3-phosphate. Reaction R08575. No gene is listed for this step.
(3) Sedoheptulose 7-phosphate + D-Glyceraldehyde 3-phosphate <=> D-Ribose 5-phosphate + D-Xylulose 5-phosphate (R01641, EC 2.2.1.1). Catalysed by transketolase: tkt.
(4) D-Xylulose 5-phosphate <=> D-Ribulose 5-phosphate. D-Ribulose 5-phosphate <=> D-Xylulose 5-phosphate (R01529, EC 5.1.3.1). Catalysed by ribulose-phosphate 3-epimerase: rpe1 (CAR_c09800), rpe2 (CAR_c14930).
(5) D-Ribulose 5-phosphate <=> D-Ribose 5-phosphate. D-Ribose 5-phosphate <=> D-Ribulose 5-phosphate (R01056, EC 5.3.1.6). Catalysed by ribose 5-phosphate isomerase A: rpiA (CAR_c18530); ribose 5-phosphate isomerase B: ywlF (CAR_c14920).

Pentose phosphate pathway (Pentose phosphate cycle) (module M00004, partly present)
(1) beta-D-Glucose 6-phosphate => D-Glucono-1,5-lactone 6-phosphate. Reaction R02736 (zwf), as in step 1 of module M00006. Alternatively: Reaction R10907 (zwf), as in step 1 of module M00006.
(2) D-Glucono-1,5-lactone 6-phosphate => 6-Phospho-D-gluconate. Reaction R02035 (ykgB), as in step 2 of module M00006.
(3) 6-Phospho-D-gluconate => D-Ribulose 5-phosphate. Reaction R01528 (yqjI, yqeC), as in step 3 of module M00006. Alternatively: Reaction R10221 (yqjI, yqeC), as in step 3 of module M00006.
(4) D-Ribulose 5-phosphate <=> D-Xylulose 5-phosphate. Reaction R01529 (rpe1, rpe2), as in step 4 of module M00007.
(5) From the product of step 3: D-Ribulose 5-phosphate <=> D-Ribose 5-phosphate. Reaction R01056 (rpiA, ywlF), as in step 5 of module M00007.
(6) D-Ribose 5-phosphate + D-Xylulose 5-phosphate <=> Sedoheptulose 7-phosphate + D-Glyceraldehyde 3-phosphate. Reaction R01641 (tkt), as in step 3 of module M00007.
(7) Sedoheptulose 7-phosphate + D-Glyceraldehyde 3-phosphate <=> D-Erythrose 4-phosphate + D-Fructose 6-phosphate. Reaction R08575. No gene is listed for this step.
(8) D-Erythrose 4-phosphate + D-Xylulose 5-phosphate <=> D-Fructose 6-phosphate + D-Glyceraldehyde 3-phosphate. Reaction R01067 (tkt), as in step 1 of module M00007.
(9) D-Fructose 6-phosphate <=> alpha-D-Glucose 6-phosphate. alpha-D-Glucose 6-phosphate <=> D-Fructose 6-phosphate (R13199, EC 5.3.1.9). Catalysed by glucose-6-phosphate isomerase: pgi (CAR_c05360).
(10) alpha-D-Glucose 6-phosphate <=> beta-D-Glucose 6-phosphate (R02739, EC 5.3.1.9). Catalysed by glucose-6-phosphate isomerase: pgi.

Formaldehyde assimilation, ribulose monophosphate pathway (module M00345, partly present)
(1) D-Ribulose 5-phosphate + Formaldehyde <=> D-arabino-Hex-3-ulose 6-phosphate. Reaction R05338. No gene is listed for this step.
(2) D-arabino-Hex-3-ulose 6-phosphate <=> D-Fructose 6-phosphate. Reaction R05339. No gene is listed for this step.
(3) D-Fructose 6-phosphate => D-Fructose 1,6-bisphosphate. ATP + D-Fructose 6-phosphate <=> ADP + D-Fructose 1,6-bisphosphate (R00756, EC 2.7.1.11). Catalysed by 6-phosphofructokinase 1: pfkA (CAR_c10100).
(4) D-Fructose 1,6-bisphosphate <=> D-Glyceraldehyde 3-phosphate. D-Fructose 1,6-bisphosphate <=> Glycerone phosphate + D-Glyceraldehyde 3-phosphate (R01068, EC 4.1.2.13). Catalysed by fructose-bisphosphate aldolase, class I: fda (CAR_c20700); fructose-bisphosphate aldolase, class II: fba (CAR_50p060).

Further reactions
* 2-Dehydro-3-deoxy-6-phospho-D-gluconate <=> D-Glyceraldehyde 3-phosphate + Pyruvate (R05605, EC 4.1.2.14). Catalysed by 2-dehydro-3-deoxyphosphogluconate aldolase / (4S)-4-hydroxy-2-oxoglutarate aldolase: kdgA1 (CAR_c14980), CAR_c20890, kdgA2 (CAR_c23550).
* D-Ribose 5-phosphate <=> 5-Phospho-alpha-D-ribose 1-diphosphate. ATP + D-Ribose 5-phosphate <=> AMP + 5-Phospho-alpha-D-ribose 1-diphosphate (R01049, EC 2.7.6.1). Catalysed by ribose-phosphate pyrophosphokinase: prs (CAR_c01850).
* 2-Dehydro-3-deoxy-D-gluconate => 2-Dehydro-3-deoxy-6-phospho-D-gluconate. ATP + 2-Dehydro-3-deoxy-D-gluconate <=> ADP + 2-Dehydro-3-deoxy-6-phospho-D-gluconate (R01541, EC 2.7.1.45). Catalysed by 2-dehydro-3-deoxygluconokinase: kdgK1 (CAR_c14970), kdgK2 (CAR_c20920), CAR_c23560.
* D-Xylulose 5-phosphate => D-Glyceraldehyde 3-phosphate. D-Xylulose 5-phosphate + Orthophosphate <=> Acetyl phosphate + D-Glyceraldehyde 3-phosphate + H2O (R01621, EC 4.1.2.9). Catalysed by xylulose-5-phosphate/fructose-6-phosphate phosphoketolase: xpkA (CAR_c21400).
* D-Fructose 1,6-bisphosphate => D-Fructose 6-phosphate. D-Fructose 1,6-bisphosphate + H2O <=> D-Fructose 6-phosphate + Orthophosphate (R00762, EC 3.1.3.11). Catalysed by fructose-1,6-bisphosphatase III: fbp (CAR_c04150).
* alpha-D-Glucose 6-phosphate <=> beta-D-Fructose 6-phosphate (R02740, EC 5.3.1.9). Catalysed by glucose-6-phosphate isomerase: pgi.
* D-Gluconic acid => 6-Phospho-D-gluconate. ATP + D-Gluconic acid <=> ADP + 6-Phospho-D-gluconate (R01737, EC 2.7.1.12). Catalysed by gluconokinase: gntK (CAR_c19320).
* D-Ribose <=> D-Ribose 5-phosphate. ATP + D-Ribose <=> ADP + D-Ribose 5-phosphate (R01051, EC 2.7.1.15). Catalysed by ribokinase: rbsK (CAR_c14670).
* alpha-D-Ribose 1-phosphate <=> D-Ribose 5-phosphate (R01057, EC 5.4.2.2, 5.4.2.7). Catalysed by phosphoglucomutase: pgcA (CAR_c03910); phosphopentomutase: drm (CAR_c10140).
* beta-D-Glucose <=> D-Glucono-1,5-lactone. beta-D-Glucose + NAD+ <=> D-Glucono-1,5-lactone + NADH + H+ (R01520, EC 1.1.1.47). Catalysed by glucose 1-dehydrogenase: gdh (CAR_c18210).
* beta-D-Glucose <=> D-Glucono-1,5-lactone. beta-D-Glucose + NADP+ <=> D-Glucono-1,5-lactone + NADPH + H+ (R01521, EC 1.1.1.47). Catalysed by glucose 1-dehydrogenase: gdh.
* 2-Deoxy-D-ribose 1-phosphate <=> 2-Deoxy-D-ribose 5-phosphate (R02749, EC 5.4.2.7). Catalysed by phosphopentomutase: drm.
* 2-Deoxy-D-ribose 5-phosphate <=> D-Glyceraldehyde 3-phosphate. 2-Deoxy-D-ribose 5-phosphate <=> D-Glyceraldehyde 3-phosphate + Acetaldehyde (R01066, EC 4.1.2.4). Catalysed by deoxyribose-phosphate aldolase: deoC1 (CAR_c11380), deoC2 (CAR_c23090).
* Deoxyribose <=> 2-Deoxy-D-ribose 5-phosphate. 2-Deoxy-D-ribose 5-phosphate + ADP <=> Deoxyribose + ATP (R02750, EC 2.7.1.15). Catalysed by ribokinase: rbsK.

Modules complete in this genome
* PRPP biosynthesis, ribose-5P => PRPP (M00005)
* Pentose phosphate pathway, oxidative phase, glucose-6P => ribulose-5P (M00006)
* Pentose phosphate pathway, non-oxidative phase, fructose-6P => ribose-5P (M00007)
